# Mineral absorption - Mastomys coucha (southern multimammate mouse)
KEGG pathway mcoc04978
Organism: Mastomys coucha (southern multimammate mouse) (Eukaryotes > Animals > Mammals > Rodents)
Projected from a reference pathway through KEGG orthologs, so not all of it need apply to this organism.
Class: Organismal Systems > Digestive system

Minerals are one of the five fundamental groups of nutrients needed to sustain life. Of the minerals, calcium plays innumerable roles in our bodies, serving as a main component of bone as well as an intracellular messenger in muscle contraction/relaxation, neural networks, the immune system, and endocrine/exocrine cells. Iron, copper, and other metals are required for redox reactions (as cofactors) and for oxygen transport and binding (in hemoglobin and myoglobin). Many enzymes require specific metal atoms to complete their catalytic functions. Animal tissues need moderate quantities of some elements (Ca, P, K, Na, Mg, S, and Cl) and trace amounts of others (Mn, Fe, I, Co, Cr, Cu, Zn, and Se). The minerals are absorbed by either passive or active transport systems through the intestinal mucosa, often using specialized transport proteins, such as ferritin for Fe3+ and vitamin D-induced protein for calcium.

## Interactions and regulation (reference wiring, genes placed by orthology)
- Calcitriol binds Vdr.
- Vdr induces expression of Slc34a2/Slc34a1/Slc34a3, Trpv6, S100g, Atp2b1 group (Atp2b1, Atp2b3, Atp2b4, Atp2b2) and Slc8a3/Slc8a1/Slc8a2.
- Calcium cation binds S100g.
- S100g dissociates from Calcium cation.
- Copper binds 116067956 [MT1_2].
- 116067956 [MT1_2] binds Zinc cation.
- Slc40a1 binds Hephl1/Heph.
- Fe3+ binds 116072362 [TF]/116073264 [TF].
- Copper binds Atox1.

## Genes
- Hmox1 (116069585): heme oxygenase 1 [K00510; EC 1.14.14.18]
- Fthl18 (116091577): ferritin, heavy polypeptide-like 18 [K00522; EC 1.16.3.1]
- 116101450: LOW QUALITY PROTEIN: ferritin, mitochondrial-like [K00522; EC 1.16.3.1]
- Fth1 (116103541): ferritin heavy chain [K00522; EC 1.16.3.1]
- Fxyd2 (116073772): sodium/potassium-transporting ATPase subunit gamma isoform X1 [K01538]
- Atp1a1 (116093511): sodium/potassium-transporting ATPase subunit alpha-1 [K01539; EC 7.2.2.13]
- Atp1a3 (116101831): sodium/potassium-transporting ATPase subunit alpha-3 isoform X1 [K01539; EC 7.2.2.13]
- Atp1a4 (116103673): sodium/potassium-transporting ATPase subunit alpha-4 isoform X1 [K01539; EC 7.2.2.13]
- 116103692: sodium/potassium-transporting ATPase subunit alpha-2 [K01539; EC 7.2.2.13]
- Atp1b3 (116073688): sodium/potassium-transporting ATPase subunit beta-3 [K01540]
- Atp1b2 (116078308): sodium/potassium-transporting ATPase subunit beta-2 [K01540]
- Atp1b4 (116091278): protein ATP1B4 [K01540]
- Atp1b1 (116102747): sodium/potassium-transporting ATPase subunit beta-1 [K01540]
- Trpv6 (116098805): transient receptor potential cation channel subfamily V member 6 [K04975]
- Trpm6 (116103644): transient receptor potential cation channel subfamily M member 6 [K04981; EC 2.7.11.1]
- Trpm7 (116090864): transient receptor potential cation channel subfamily M member 7 isoform X1 [K04982; EC 2.7.11.1]
- Clcn2 (116085732): chloride channel 2 [K05011]
- Slc6a19 (116083180): sodium-dependent neutral amino acid transporter B(0)AT1 isoform X1 [K05334]
- Slc8a3 (116079867): sodium/calcium exchanger 3 isoform X1 [K05849]
- Slc8a1 (116080681): sodium/calcium exchanger 1 isoform X1 [K05849]
- Slc8a2 (116101674): sodium/calcium exchanger 2 [K05849]
- Atp2b1 (116075957): plasma membrane calcium-transporting ATPase 1 isoform X1 [K05850; EC 7.2.2.10]
- Atp2b3 (116085949): plasma membrane calcium-transporting ATPase 3 isoform X1 [K05850; EC 7.2.2.10]
- Atp2b4 (116099379): plasma membrane calcium-transporting ATPase 4 isoform X1 [K05850; EC 7.2.2.10]
- Atp2b2 (116099413): plasma membrane calcium-transporting ATPase 2 isoform X1 [K05850; EC 7.2.2.10]
- Atox1 (116078380): copper chaperone [K07213]
- 116090293: cytochrome b reductase 1 [K08370; EC 7.2.1.3]
- Vdr (116078840): vitamin D3 receptor [K08539]
- Slc9a3 (116083139): solute carrier family 9 (sodium/hydrogen exchanger), member 3 [K12040]
- 116071943: ferritin light chain 1-like isoform X1 [K13625]
- Ftl (116102202): ferritin light chain [K13625]
- Slc26a3 (116080020): solute carrier family 26 (chloride anion exchanger), member 3 [K14078]
- Slc5a1 (116068406): sodium/glucose cotransporter 1 [K14158]
- 116075205: sodium/glucose cotransporter 1-like isoform X1 [K14158]
- Slc46a1 (116077781): MFS transporter, PCFT/HCP family, solute carrier family 46 (folate transporter), member 1 [K14613]
- Slc34a2 (116070854): sodium-dependent phosphate transport protein 2B [K14683]
- Slc34a1 (116081646): sodium-dependent phosphate transport protein 2A isoform X1 [K14683]
- Slc34a3 (116091883): sodium-dependent phosphate transport protein 2C [K14683]
- Slc40a1 (116088386): solute carrier family 40 (iron-regulated transporter), member 1 [K14685]
- Slc31a1 (116096100): solute carrier family 31 (copper transporter), member 1 [K14686]
- Slc30a1 (116068998): solute carrier family 30 (zinc transporter), member 1 [K14688]
- Slc26a6 (116073186): solute carrier family 26 (sulfate anion transporter), member 6 [K14704]
- Slc26a9 (116098937): solute carrier family 26 (sulfate anion transporter), member 9 [K14706]
- Slc39a4 (116081410): zinc transporter ZIP4 [K14710]
- S100g (116090353): protein S100-G [K14734]
- Hephl1 (116072213): hephaestin-like protein 1 isoform X1 [K14735; EC 1.16.3.1]
- Heph (116086967): hephaestin isoform X1 [K14735; EC 1.16.3.1]
- 116072362: LOW QUALITY PROTEIN: serotransferrin-like [K14736]
- 116073264: inhibitor of carbonic anhydrase [K14736]
- Steap1 (116097463): metalloreductase STEAP1 [K14737; EC 1.16.1.-]
- Steap2 (116097462): metalloreductase STEAP2 [K14738; EC 1.16.1.-]
- 116067956: metallothionein-1 [K14739]
- Atp7b (116068995): copper-transporting ATPase 2 isoform X1 [K17686; EC 7.2.2.8]
- Atp7a (116087992): copper-transporting ATPase 1 isoform X1 [K17686; EC 7.2.2.8]
- Slc11a2 (116079784): natural resistance-associated macrophage protein 2 isoform X1 [K21398]
- Hmox2 (116084296): heme oxygenase 2 [K21418; EC 1.14.14.18]
